# Cell cycle organisation > cytokinesis > phragmoplast disassembly > NACK-PQR signalling pathway > MAPKK-kinase (NPK/ANP)

Organism: Setaria italica
Source: MapMan bin assignment (PLAZA 5.0)

Genes assigned to this bin (2):
- Seita.2G194500
- Seita.6G150200

Identifier: 13.4.4.1.2
Parent bin: Cell cycle organisation > cytokinesis > phragmoplast disassembly > NACK-PQR signalling pathway
